L-arginine degradation VI (arginase 2 pathway)

Organism: Zostera marina
Source: ZmarinaCyc enzyme list, placed on PMN pathways by enzyme name (computationally predicted pathway/genome database)

Identifier: ARG-PRO-PWY
Pathway class: L-arginine Degradation
Linked pathways: L-proline -> L-proline degradation
Evidence in the reference record: computational

Summary (from the reference record of this pathway):
In AraCyc: The existence of this pathway in Arabidopsis is supported by literature evidence. Arabidopsis enzymes were found for each step of this pathway, suggesting its existence in this organism. However the pathway as it is presented remains to be confirmed. The computational assignment of enzymes and genes to the pathway remains to be validated. In the meantime, more information on curated enzymes from other species can be obtained by clicking on the pathway unification link to MetaCyc (see below).

Reaction steps:
1. H2O + L-arginine => urea + L-ornithine (EC 3.5.3.1; ARGINASE-RXN)
   enzyme: arginase, encoded by Zosma06g03160, Zosma06g03190
2. L-ornithine + 2-oxoglutarate => L-glutamate + L-glutamate 5-semialdehyde (EC 2.6.1.13; ORNITHINE-GLU-AMINOTRANSFERASE-RXN)
   enzyme: ornithine aminotransferase, encoded by Zosma04g27130
3. L-glutamate 5-semialdehyde <=> H+ + H2O + (S)-1-pyrroline-5-carboxylate (SPONTPRO-RXN; spontaneous)
4. (S)-1-pyrroline-5-carboxylate + NAD(P)H + 2 H+ => L-proline + NAD(P)+ (EC 1.5.1.2; PYRROLINECARBREDUCT-RXN)
   enzyme: pyrroline-5-carboxylate reductase, encoded by Zosma02g17570, Zosma01g39350

Genes (5): Zosma06g03160, Zosma06g03190, Zosma04g27130, Zosma02g17570, Zosma01g39350
